Agmatine biosynthesis in Photorhabdus khanii NC19

Class: Amine and polyamine biosynthesis. Proteins placed by automatic annotation (unreviewed entries).

Sub-pathway: agmatine from L-arginine
Step 1 of 1: arginine decarboxylase (EC 4.1.1.19). Genes: speA (PTE_00402, W3VBE3)
  L-arginine + H(+) = agmatine + CO2 [RHEA:17641]
